Multi-process regulation > Programmed Cell Death (PCD) system > vacuole-mediated cell death
Lactuca sativa, MapMan bin assignment (PLAZA 5.0)

Identifier: 27.2.4
Parent bin: Multi-process regulation > Programmed Cell Death (PCD) system
Child terms with annotated genes: Multi-process regulation > Programmed Cell Death (PCD) system > vacuole-mediated cell death > cysteine proteinase (VPE) (8); Multi-process regulation > Programmed Cell Death (PCD) system > vacuole-mediated cell death > metacaspase-like regulator (MCP1) (9); Multi-process regulation > Programmed Cell Death (PCD) system > vacuole-mediated cell death > metacaspase-like regulator (MCP2) (4); Multi-process regulation > Programmed Cell Death (PCD) system > vacuole-mediated cell death > cysteine protease (XCP) (2)

Multi-process regulation > Programmed Cell Death (PCD) system > vacuole-mediated cell death > cysteine proteinase (VPE) (8):
Lsat_1_v5_gn_3_2341, Lsat_1_v5_gn_3_2361, Lsat_1_v5_gn_5_45600, Lsat_1_v5_gn_6_7540, Lsat_1_v5_gn_6_90100, Lsat_1_v5_gn_6_90160, Lsat_1_v5_gn_6_90200, Lsat_1_v5_gn_6_90220

Multi-process regulation > Programmed Cell Death (PCD) system > vacuole-mediated cell death > metacaspase-like regulator (MCP1) (9):
Lsat_1_v5_gn_1_83660 Lsat_1_v5_gn_4_38221 Lsat_1_v5_gn_5_108001 Lsat_1_v5_gn_7_81920 Lsat_1_v5_gn_7_81961 Lsat_1_v5_gn_9_116940 Lsat_1_v5_gn_9_116980 Lsat_1_v5_gn_9_117000 Lsat_1_v5_gn_9_58480

Multi-process regulation > Programmed Cell Death (PCD) system > vacuole-mediated cell death > metacaspase-like regulator (MCP2) (4):
Lsat_1_v5_gn_1_86281, Lsat_1_v5_gn_4_46521, Lsat_1_v5_gn_4_53480, Lsat_1_v5_gn_8_101661

Multi-process regulation > Programmed Cell Death (PCD) system > vacuole-mediated cell death > cysteine protease (XCP) (2):
Lsat_1_v5_gn_2_3121, Lsat_1_v5_gn_9_48481
